Hydrogen sulfide biosynthesis in Acaryochloris marina MBIC11017

Class: Sulfur metabolism. Proteins placed by automatic annotation (unreviewed entries).

Sub-pathway: sulfite from sulfate
Step 3 of 3: phosphoadenylyl-sulfate reductase (thioredoxin) (EC 1.8.4.8). Genes: cysH (AM1_0876, B0BYN3), cysH (AM1_0350, B0C9W9)
  [thioredoxin]-disulfide + sulfite + adenosine 3',5'-bisphosphate + 2 H(+) = [thioredoxin]-dithiol + 3'-phosphoadenylyl sulfate [RHEA:11724]
